A KEGG organism pathway
Organism: Trichinella spiralis (Eukaryotes > Animals > other Ecdysozoa > Nematodes)
The steps and any description are KEGG's general ones. This genome's genes are matched to them by orthology.

Genes
* Tsp_00230: vacuolar ATP synthase subunit a [K02154]
* Tsp_02924: vacuolar proton pump subunit H [K02144]
* Tsp_09372: vacuolar ATP synthase subunit S1 [K03662]
* Tsp_07477: vacuolar ATP synthase proteolipid subunit [K02155]
* Tsp_09083: hypothetical protein [K24155]
* Tsp_01055: hypothetical protein [K24738]
* Tsp_03354: putative LysM domain protein [K25442]
* Tsp_07747: cathepsin B [K01363; EC 3.4.22.1]
* Tsp_01277: Gut-specific cysteine proteinase [K01363; EC 3.4.22.1]
* Tsp_00611: Gut-specific cysteine proteinase [K01363; EC 3.4.22.1]
* Tsp_03306: cathepsin B [K01363; EC 3.4.22.1]
* Tsp_01410: Gut-specific cysteine proteinase [K01363; EC 3.4.22.1]
* Tsp_01409: cathepsin B [K01363; EC 3.4.22.1]
* Tsp_02997: dipeptidyl-peptidase 1 [K01275; EC 3.4.14.1]
* Tsp_02998: dipeptidyl-peptidase 1 [K01275; EC 3.4.14.1]
* Tsp_13095: dipeptidyl-peptidase 1 [K01275; EC 3.4.14.1]
* Tsp_06028: lysosomal aspartic protease [K01379; EC 3.4.23.5]
* Tsp_02383: cathepsin F [K01373; EC 3.4.22.41]
* Tsp_02382: cathepsin F [K01373; EC 3.4.22.41]
* Tsp_04256: viral cathepsin [K01373; EC 3.4.22.41]
* Tsp_11596: cathepsin L1 [K01365; EC 3.4.22.15]
* Tsp_10493: cathepsin x [K08568; EC 3.4.18.1]
* Tsp_00775: legumain [K01369; EC 3.4.22.34]
* Tsp_03464: legumain [K01369; EC 3.4.22.34]
* Tsp_04892: beta-galactosidase [K12309; EC 3.2.1.23]
* Tsp_02907: putative glucosylceramidase [K01201; EC 3.2.1.45]
* Tsp_02909: alpha-galactosidase A [K01204; EC 3.2.1.49]
* Tsp_02508: alpha-galactosidase A [K01204; EC 3.2.1.49]
* Tsp_03256: beta-glucuronidase [K01195; EC 3.2.1.31]
* Tsp_02809: plasma alpha-L-fucosidase [K01206; EC 3.2.1.51]
* Tsp_08225: plasma alpha-L-fucosidase [K01206; EC 3.2.1.51]
* Tsp_02253: beta-hexosaminidase subunit alpha [K12373; EC 3.2.1.52]
* Tsp_02134: putative beta-mannosidase [K01192; EC 3.2.1.25]
* Tsp_03103: gastric triacylglycerol lipase [K01052; EC 3.1.1.13]
* Tsp_08042: phosphatidylcholine-sterol acyltransferase [K06129; EC 3.1.1.5]
* Tsp_12638: deoxyribonuclease II superfamily protein [K01158; EC 3.1.22.1]
* Tsp_07458: deoxyribonuclease II family protein [K01158; EC 3.1.22.1]
* Tsp_15780: hypothetical protein [K01158; EC 3.1.22.1]
* Tsp_13518: deoxyribonuclease II superfamily [K01158; EC 3.1.22.1]
* Tsp_11322: deoxyribonuclease II superfamily [K01158; EC 3.1.22.1]
* Tsp_11335: deoxyribonuclease II superfamily [K01158; EC 3.1.22.1]
* Tsp_14545: deoxyribonuclease II superfamily protein [K01158; EC 3.1.22.1]
* Tsp_02869: deoxyribonuclease II family protein [K01158; EC 3.1.22.1]
* Tsp_11491: deoxyribonuclease II superfamily [K01158; EC 3.1.22.1]
* Tsp_11492: deoxyribonuclease II superfamily [K01158; EC 3.1.22.1]
* Tsp_11494: deoxyribonuclease II superfamily [K01158; EC 3.1.22.1]
* Tsp_11878: deoxyribonuclease II superfamily [K01158; EC 3.1.22.1]
* Tsp_11848a: deoxyribonuclease II superfamily [K01158; EC 3.1.22.1]
* Tsp_11850: deoxyribonuclease II superfamily [K01158; EC 3.1.22.1]
* Tsp_11476: deoxyribonuclease II superfamily [K01158; EC 3.1.22.1]
* Tsp_07164: deoxyribonuclease II family protein [K01158; EC 3.1.22.1]
* Tsp_07450: deoxyribonuclease II family protein [K01158; EC 3.1.22.1]
* Tsp_07449: deoxyribonuclease II family protein [K01158; EC 3.1.22.1]
* Tsp_07448: deoxyribonuclease II family protein [K01158; EC 3.1.22.1]
* Tsp_07446: deoxyribonuclease II family protein [K01158; EC 3.1.22.1]
* Tsp_07457: deoxyribonuclease II family protein [K01158; EC 3.1.22.1]
* Tsp_07456: deoxyribonuclease II family protein [K01158; EC 3.1.22.1]
* Tsp_07454: deoxyribonuclease II family protein [K01158; EC 3.1.22.1]
* Tsp_07453: deoxyribonuclease II family protein [K01158; EC 3.1.22.1]
* Tsp_11851: deoxyribonuclease II superfamily [K01158; EC 3.1.22.1]
* Tsp_11852: deoxyribonuclease II superfamily [K01158; EC 3.1.22.1]
* Tsp_07296: deoxyribonuclease II family protein [K01158; EC 3.1.22.1]
* Tsp_07295: deoxyribonuclease II family protein [K01158; EC 3.1.22.1]
* Tsp_12136: deoxyribonuclease II superfamily [K01158; EC 3.1.22.1]
* Tsp_07306: deoxyribonuclease II family protein [K01158; EC 3.1.22.1]
* Tsp_07302: deoxyribonuclease II family protein [K01158; EC 3.1.22.1]
* Tsp_07301: deoxyribonuclease II family protein [K01158; EC 3.1.22.1]
* Tsp_07299: deoxyribonuclease II family protein [K01158; EC 3.1.22.1]
* Tsp_07310: deoxyribonuclease II family protein [K01158; EC 3.1.22.1]
* Tsp_07321a: deoxyribonuclease II family protein [K01158; EC 3.1.22.1]
* Tsp_11495: deoxyribonuclease II superfamily [K01158; EC 3.1.22.1]
* Tsp_11496: deoxyribonuclease II superfamily [K01158; EC 3.1.22.1]
* Tsp_11498: deoxyribonuclease II superfamily [K01158; EC 3.1.22.1]
* Tsp_11499: deoxyribonuclease II superfamily [K01158; EC 3.1.22.1]
* Tsp_11501: deoxyribonuclease II superfamily [K01158; EC 3.1.22.1]
* Tsp_11502: deoxyribonuclease II superfamily [K01158; EC 3.1.22.1]
* Tsp_12135: deoxyribonuclease II superfamily [K01158; EC 3.1.22.1]
* Tsp_12134: deoxyribonuclease II superfamily [K01158; EC 3.1.22.1]
* Tsp_12139: deoxyribonuclease II superfamily [K01158; EC 3.1.22.1]
* Tsp_12138: deoxyribonuclease II superfamily [K01158; EC 3.1.22.1]
* Tsp_11488: deoxyribonuclease II superfamily [K01158; EC 3.1.22.1]
* Tsp_11489: deoxyribonuclease II superfamily [K01158; EC 3.1.22.1]
* Tsp_15306: deoxyribonuclease II superfamily [K01158; EC 3.1.22.1]
* Tsp_12243: deoxyribonuclease II superfamily [K01158; EC 3.1.22.1]
* Tsp_12244: deoxyribonuclease II superfamily [K01158; EC 3.1.22.1]
* Tsp_12248: deoxyribonuclease II superfamily [K01158; EC 3.1.22.1]
* Tsp_12343a: deoxyribonuclease II superfamily [K01158; EC 3.1.22.1]
* Tsp_12346: deoxyribonuclease II superfamily [K01158; EC 3.1.22.1]
* Tsp_12347: deoxyribonuclease II superfamily [K01158; EC 3.1.22.1]
* Tsp_12348: deoxyribonuclease II superfamily [K01158; EC 3.1.22.1]
* Tsp_09050: deoxyribonuclease II family protein [K01158; EC 3.1.22.1]
* Tsp_09051: deoxyribonuclease II family protein [K01158; EC 3.1.22.1]
* Tsp_09055: deoxyribonuclease II family protein [K01158; EC 3.1.22.1]
* Tsp_09066: deoxyribonuclease II family protein [K01158; EC 3.1.22.1]
* Tsp_09067: deoxyribonuclease II family protein [K01158; EC 3.1.22.1]
* Tsp_09069: deoxyribonuclease II family protein [K01158; EC 3.1.22.1]
* Tsp_09071: deoxyribonuclease II family protein [K01158; EC 3.1.22.1]
* Tsp_09124: deoxyribonuclease II family protein [K01158; EC 3.1.22.1]
* Tsp_09125: deoxyribonuclease II family protein [K01158; EC 3.1.22.1]
* Tsp_09126: deoxyribonuclease II family protein [K01158; EC 3.1.22.1]
* Tsp_00091: deoxyribonuclease II family protein [K01158; EC 3.1.22.1]
* Tsp_07578: deoxyribonuclease II family protein [K01158; EC 3.1.22.1]
* Tsp_07577: deoxyribonuclease II family protein [K01158; EC 3.1.22.1]
* Tsp_07576: deoxyribonuclease II family protein [K01158; EC 3.1.22.1]
* Tsp_07580: deoxyribonuclease II family protein [K01158; EC 3.1.22.1]
* Tsp_06607: deoxyribonuclease II family protein [K01158; EC 3.1.22.1]
* Tsp_05895: deoxyribonuclease II family protein [K01158; EC 3.1.22.1]
* Tsp_08924: deoxyribonuclease II family protein [K01158; EC 3.1.22.1]
* Tsp_02302: deoxyribonuclease II family protein [K01158; EC 3.1.22.1]
* Tsp_09863: deoxyribonuclease II superfamily [K01158; EC 3.1.22.1]
* Tsp_06279: deoxyribonuclease II family protein [K01158; EC 3.1.22.1]
* Tsp_06284: deoxyribonuclease II family protein [K01158; EC 3.1.22.1]
* Tsp_06281: deoxyribonuclease II family protein [K01158; EC 3.1.22.1]
* Tsp_06581: deoxyribonuclease II family protein [K01158; EC 3.1.22.1]
* Tsp_06569: deoxyribonuclease II family protein [K01158; EC 3.1.22.1]
* Tsp_06568: deoxyribonuclease II family protein [K01158; EC 3.1.22.1]
* Tsp_06558: deoxyribonuclease II family protein [K01158; EC 3.1.22.1]
* Tsp_06557: deoxyribonuclease II family protein [K01158; EC 3.1.22.1]
* Tsp_07452: deoxyribonuclease II family protein [K01158; EC 3.1.22.1]
* Tsp_07451: deoxyribonuclease II family protein [K01158; EC 3.1.22.1]
* Tsp_00874: deoxyribonuclease II family protein [K01158; EC 3.1.22.1]
* Tsp_00873: deoxyribonuclease II family protein [K01158; EC 3.1.22.1]
* Tsp_07489: deoxyribonuclease II family protein [K01158; EC 3.1.22.1]
* Tsp_07488: deoxyribonuclease II family protein [K01158; EC 3.1.22.1]
* Tsp_07487: deoxyribonuclease II family protein [K01158; EC 3.1.22.1]
* Tsp_08985: deoxyribonuclease II family protein [K01158; EC 3.1.22.1]
* Tsp_08986a: deoxyribonuclease II family protein [K01158; EC 3.1.22.1]
* Tsp_08994: deoxyribonuclease II family protein [K01158; EC 3.1.22.1]
* Tsp_05153: deoxyribonuclease II family protein [K01158; EC 3.1.22.1]
* Tsp_12537: deoxyribonuclease II superfamily [K01158; EC 3.1.22.1]
* Tsp_09974: plancitoxin-1 [K01158; EC 3.1.22.1]
* Tsp_02439: hypothetical protein [K01158; EC 3.1.22.1]
* Tsp_02434: deoxyribonuclease II family protein [K01158; EC 3.1.22.1]
* Tsp_02433: deoxyribonuclease II family protein [K01158; EC 3.1.22.1]
* Tsp_02430: deoxyribonuclease II family protein [K01158; EC 3.1.22.1]
* Tsp_13903: deoxyribonuclease II superfamily [K01158; EC 3.1.22.1]
* Tsp_07562: deoxyribonuclease II family protein [K01158; EC 3.1.22.1]
* Tsp_07561: deoxyribonuclease II family protein [K01158; EC 3.1.22.1]
* Tsp_07569: deoxyribonuclease II family protein [K01158; EC 3.1.22.1]
* Tsp_09049: deoxyribonuclease II family protein [K01158; EC 3.1.22.1]
* Tsp_05154: deoxyribonuclease II superfamily [K01158; EC 3.1.22.1]
* Tsp_12242: deoxyribonuclease II superfamily [K01158; EC 3.1.22.1]
* Tsp_11285: histidine acid phosphatase superfamily [K14410; EC 3.1.3.2]
* Tsp_11287: lysosomal acid phosphatase [K14410; EC 3.1.3.2]
* Tsp_12649: lysosomal acid phosphatase [K14410; EC 3.1.3.2]
* Tsp_12497: histidine acid phosphatase superfamily [K14410; EC 3.1.3.2]
* Tsp_07546: putative acid phosphatase [K14410; EC 3.1.3.2]
* Tsp_08520: lysosomal acid phosphatase [K14410; EC 3.1.3.2]
* Tsp_08521: histidine acid phosphatase family protein [K14410; EC 3.1.3.2]
* Tsp_08540: prostatic acid phosphatase [K14410; EC 3.1.3.2]
* Tsp_02368: prostatic acid phosphatase [K14410; EC 3.1.3.2]
* Tsp_03817: histidine acid phosphatase family protein [K14410; EC 3.1.3.2]
* Tsp_03818: putative acid phosphatase [K14410; EC 3.1.3.2]
* Tsp_02761: sphingomyelin phosphodiesterase [K12350; EC 3.1.4.12]
* Tsp_09460: linear amide C-N hydrolase [K12348; EC 3.5.1.23]
* Tsp_01031: N(4)-(Beta-N-acetylglucosaminyl)-L-asparaginase [K01444; EC 3.5.1.26]
* Tsp_09377: excinuclease ABC, C subunit [K12382]
* Tsp_03319: hypothetical protein [K12383]
* Tsp_00608: palmitoyl-protein thioesterase 3 [K01074; EC 3.1.2.22]
* Tsp_06331: CD36 family protein [K12384]
* Tsp_03239: niemann-Pick C1 protein [K12385]
* Tsp_02851: protein NPC2-like protein [K13443]
* Tsp_03567: cystinosin [K12386]
* Tsp_11467: transporter, major facilitator family [K12301]
* Tsp_09630: putative transporter, major facilitator family [K12301]
* Tsp_09629: sialin [K12301]
* Tsp_12616: transporter, major facilitator family [K12301]
* Tsp_03268: putative inorganic phosphate cotransporter [K12301]
* Tsp_08132: lysosomal-associated transmembrane protein 4A [K12387]
* Tsp_08054: putative ABC transporter, ATP-binding protein [K05656]
* Tsp_09191: major facilitator superfamily domain-containing protein 8 [K12307]
* Tsp_04710: putative clathrin heavy chain 1 [K04646]
* Tsp_09544: AP-1 complex subunit gamma-1 [K12391]
* Tsp_08918: putative HEAT repeat-containing domain protein [K12392]
* Tsp_08920: AP-1 complex subunit beta-1 [K12392]
* Tsp_10366: AP-1 complex subunit mu-1-I [K12393]
* Tsp_04773: AP-3 complex subunit delta-1 [K12396]
* Tsp_04177: AP-1 complex subunit mu [K12398]
* Tsp_09763: hypothetical protein [K12399]
* Tsp_08474: lipopolysaccharide-induced tumor necrosis factor-alpha factor-like protein [K19363]

Name of this pathway: Lysosome - Trichinella spiralis
KEGG pathway tsp04142
Class: Cellular Processes > Transport and catabolism
